A KEGG organism pathway
Organism: Limosilactobacillus panis (Prokaryotes > Bacteria > Bacilli > Limosilactobacillus)
Projected from a reference pathway through KEGG orthologs, so not all of it need apply to this organism.

Reactions
Pyruvate => (S)-2-Acetolactate. (S)-2-Acetolactate + CO2 <=> 2 Pyruvate (R00226, EC 2.2.1.6). Catalysed by acetolactate synthase I/II/III large subunit: alsS (KZE55_00965).
(S)-2-Acetolactate => (R)-Acetoin. (S)-2-Acetolactate <=> (R)-Acetoin + CO2 (R02948, EC 4.1.1.5). Catalysed by acetolactate decarboxylase: budA (KZE55_00970).

The pathway described above: C5-Branched dibasic acid metabolism - Limosilactobacillus panis
KEGG pathway lpas00660
Class: Metabolism > Carbohydrate metabolism
